# Vesicle trafficking > ER export trafficking > vesicle tethering

Organism: Setaria italica
Source: MapMan bin assignment (PLAZA 5.0)

Vesicle trafficking > ER export trafficking > vesicle tethering > TRAPP-I tethering complex (9):
- Seita.1G231700
- Seita.2G409800
- Seita.3G100900
- Seita.3G198200
- Seita.4G072500
- Seita.4G288500
- Seita.5G014100
- Seita.7G097900
- Seita.7G157700

Identifier: 22.1.3
Parent bin: Vesicle trafficking > ER export trafficking
Child terms with annotated genes: Vesicle trafficking > ER export trafficking > vesicle tethering > TRAPP-I tethering complex (9)
